Organism: Actinosynnema pretiosum. Proteins placed by automatic annotation (unreviewed entries).

Member: aconitate hydratase (EC 4.2.1.3). Genes: acnA (CNX65_10880, A0A290Z440)
  citrate = D-threo-isocitrate [RHEA:10336]
Member: 3-isopropylmalate dehydratase (EC 4.2.1.33). Genes: leuC (CNX65_29535, A0A290ZD02)
  (2R,3S)-3-isopropylmalate = (2S)-2-isopropylmalate [RHEA:32287]

Pathway: propanoate degradation (organic acid metabolism) in Actinosynnema pretiosum.
